Pentose and glucuronate interconversions - Leptospira cinconiae
KEGG pathway lcin00040
Organism: Leptospira cinconiae (Prokaryotes > Bacteria > Spirochaetota > Leptospira)
Derived from the reference map by orthology, which does not show that the pathway is active here.
Only part of this genome's gene assignments is listed here.
Class: Metabolism > Carbohydrate metabolism

## Reactions
* D-Ribulose 5-phosphate <=> D-Xylulose 5-phosphate (R01529, EC 5.1.3.1). Catalysed by ribulose-phosphate 3-epimerase: rpe (AB3N61_08855).
* D-Ribulose 1-phosphate <=> Glycerone phosphate + Glycolaldehyde (R12696, EC 4.1.2.17). Catalysed by L-fuculose-phosphate aldolase: AB3N61_13640.
